MapMan bin: Vesicle trafficking > Coat protein I (COPI) coatomer machinery > coat protein recruiting > ARF-GTPase
Species: Chondrus crispus
Database: MapMan bin assignment (Mercator4 X4, Ensembl Plants 39)
Identifier: 22.3.2.1
Parent bin: Vesicle trafficking > Coat protein I (COPI) coatomer machinery > coat protein recruiting

Genes assigned to this bin (5):
- CHC_T00008825001 (small GTP-binding protein Arf1)
- CHC_T00005572001 (hypothetical protein)
- CHC_T00008499001 (small GTP-binding protein of Sar1/Arf family)
- CHC_T00008923001 (hypothetical protein)
- CHC_T00009553001 (small GTP-binding protein Arf1)
